(S)-3-hydroxy-3-methylglutaryl-CoA degradation in Aphis glycines

Class: Metabolic intermediate metabolism. Proteins placed by automatic annotation (unreviewed entries).

Sub-pathway: acetoacetate from (S)-3-hydroxy-3-methylglutaryl-CoA
Step 1 of 1: hydroxymethylglutaryl-CoA lyase (EC 4.1.3.4). Genes: AGLY_011108 (A0A6G0TCI2)
  (3S)-3-hydroxy-3-methylglutaryl-CoA = acetoacetate + acetyl-CoA [RHEA:24404]
